A KEGG organism pathway
Organism: Actinomyces urogenitalis (Prokaryotes > Bacteria > Actinomycetota > Actinomyces)
Genes are placed on KEGG's reference pathway by orthology. The organism may not use every step.
Only part of this genome's gene assignments is listed here.

Genes:
  R3I39_02745: peptidylprolyl isomerase [K03767; EC 5.2.1.8]

Name of this pathway: Viral life cycle - HIV-1 - Actinomyces urogenitalis
KEGG pathway auo03250
Class: Genetic Information Processing > Information processing in viruses
